A KEGG organism pathway
Organism: Microbacter sp. GSS18 (Prokaryotes > Bacteria > Bacteroidota > Microbacter)
Genes are placed on KEGG's reference pathway by orthology. The organism may not use every step.

[Reactions]
  UDP-glucose => UDP-glucuronate. UDP-glucose + H2O + 2 NAD+ <=> UDP-glucuronate + 2 NADH + 2 H+ (R00286, EC 1.1.1.22). Catalysed by UDPglucose 6-dehydrogenase: P0L94_08885.
  beta-D-Glucuronoside => D-Glucuronate. H2O + beta-D-Glucuronoside <=> D-Glucuronate + Alcohol (R01478, EC 3.2.1.31). Catalysed by beta-glucuronidase: uidA (P0L94_16495).
  L-Ribulose 5-phosphate <=> D-Xylulose 5-phosphate (R05850, EC 5.1.3.4). Catalysed by L-ribulose-5-phosphate 4-epimerase: P0L94_15305.
  L-Galactose => L-Galactono-1,4-lactone. L-Galactose + NAD+ <=> L-Galactono-1,4-lactone + NADH + H+ (R07675, EC 1.1.1.122). Catalysed by D-threo-aldose 1-dehydrogenase: P0L94_17365.
  D-Glucuronolactone <=> D-Glucarate. D-Glucuronolactone + NAD+ + 2 H2O <=> D-Glucarate + NADH + H+ (R02957, EC 1.2.1.3). Catalysed by aldehyde dehydrogenase (NAD+): P0L94_00260, P0L94_10120.
  5-Dehydro-4-deoxy-D-glucarate <=> 2,5-Dioxopentanoate. 5-Dehydro-4-deoxy-D-glucarate <=> 2,5-Dioxopentanoate + H2O + CO2 (R02279, EC 4.2.1.41). Catalysed by 5-dehydro-4-deoxyglucarate dehydratase: P0L94_11305.
  2,5-Dioxopentanoate <=> 2-Oxoglutarate. 2,5-Dioxopentanoate + NADP+ + H2O <=> 2-Oxoglutarate + NADPH + H+ (R00264, EC 1.2.1.3). Catalysed by aldehyde dehydrogenase (NAD+): P0L94_00260, P0L94_10120.
  3-Dehydro-L-gulonate => 3-Dehydro-L-gulonate 6-phosphate. 3-Dehydro-L-gulonate + ATP <=> 3-Dehydro-L-gulonate 6-phosphate + ADP (R07127, EC 2.7.1.53). Catalysed by L-xylulokinase: P0L94_15425.

The pathway described above: Ascorbate and aldarate metabolism - Microbacter sp. GSS18
KEGG pathway mica00053
Class: Metabolism > Carbohydrate metabolism
